Lysine biosynthesis - Mycolicibacterium doricum
KEGG pathway mdr00300
Organism: Mycolicibacterium doricum (Prokaryotes > Bacteria > Actinomycetota > Mycolicibacterium)
Genes are placed on KEGG's reference pathway by orthology. The organism may not use every step.
Class: Metabolism > Amino acid metabolism

[Lysine biosynthesis, succinyl-DAP pathway, aspartate => lysine (module M00016, complete in this genome)]
Step 1: L-Aspartate => 4-Phospho-L-aspartate. ATP + L-Aspartate <=> ADP + 4-Phospho-L-aspartate (R00480, EC 2.7.2.4). Catalysed by aspartate kinase: ask (MDOR_34170).
Step 2: 4-Phospho-L-aspartate => L-Aspartate 4-semialdehyde. L-Aspartate 4-semialdehyde + Orthophosphate + NADP+ <=> 4-Phospho-L-aspartate + NADPH + H+ (R02291, EC 1.2.1.11). Catalysed by aspartate-semialdehyde dehydrogenase: asd (MDOR_34160).
Step 3: L-Aspartate 4-semialdehyde => (2S,4S)-4-Hydroxy-2,3,4,5-tetrahydrodipicolinate. L-Aspartate 4-semialdehyde + Pyruvate <=> (2S,4S)-4-Hydroxy-2,3,4,5-tetrahydrodipicolinate + H2O (R10147, EC 4.3.3.7). Catalysed by 4-hydroxy-tetrahydrodipicolinate synthase: dapA (MDOR_14730).
Step 4: (2S,4S)-4-Hydroxy-2,3,4,5-tetrahydrodipicolinate => 2,3,4,5-Tetrahydrodipicolinate. 2,3,4,5-Tetrahydrodipicolinate + NAD+ + H2O <=> (2S,4S)-4-Hydroxy-2,3,4,5-tetrahydrodipicolinate + NADH + H+ (R04198, EC 1.17.1.8). Catalysed by 4-hydroxy-tetrahydrodipicolinate reductase: dapB (MDOR_14640). Alternatively: 2,3,4,5-Tetrahydrodipicolinate + NADP+ + H2O <=> (2S,4S)-4-Hydroxy-2,3,4,5-tetrahydrodipicolinate + NADPH + H+ (R04199, EC 1.17.1.8). Catalysed by 4-hydroxy-tetrahydrodipicolinate reductase: dapB.
Step 5: 2,3,4,5-Tetrahydrodipicolinate => N-Succinyl-2-L-amino-6-oxoheptanedioate. Succinyl-CoA + 2,3,4,5-Tetrahydrodipicolinate + H2O <=> CoA + N-Succinyl-2-L-amino-6-oxoheptanedioate (R04365, EC 2.3.1.117). Catalysed by 2,3,4,5-tetrahydropyridine-2,6-dicarboxylate N-succinyltransferase: dapD (MDOR_28270).
Step 6: N-Succinyl-2-L-amino-6-oxoheptanedioate <=> N-Succinyl-LL-2,6-diaminoheptanedioate. N-Succinyl-LL-2,6-diaminoheptanedioate + 2-Oxoglutarate <=> N-Succinyl-2-L-amino-6-oxoheptanedioate + L-Glutamate (R04475, EC 2.6.1.17). Catalysed by acetylornithine/N-succinyldiaminopimelate aminotransferase: argD (MDOR_21690); N-succinyldiaminopimelate aminotransferase: MDOR_31730.
Step 7: N-Succinyl-LL-2,6-diaminoheptanedioate => LL-2,6-Diaminoheptanedioate. N-Succinyl-LL-2,6-diaminoheptanedioate + H2O <=> Succinate + LL-2,6-Diaminoheptanedioate (R02734, EC 3.5.1.18). Catalysed by succinyl-diaminopimelate desuccinylase: dapE (MDOR_28260).
Step 8: LL-2,6-Diaminoheptanedioate <=> meso-2,6-Diaminoheptanedioate (R02735, EC 5.1.1.7). Catalysed by diaminopimelate epimerase: dapF (MDOR_15200).
Step 9: meso-2,6-Diaminoheptanedioate => L-Lysine. meso-2,6-Diaminoheptanedioate <=> L-Lysine + CO2 (R00451, EC 4.1.1.20). Catalysed by diaminopimelate decarboxylase: lysA (MDOR_27500).

[Further reactions]
- meso-2,6-Diaminoheptanedioate => UDP-N-acetylmuramoyl-L-alanyl-gamma-D-glutamyl-meso-2,6-diaminopimelate. ATP + UDP-N-acetylmuramoyl-L-alanyl-D-glutamate + meso-2,6-Diaminoheptanedioate <=> ADP + Orthophosphate + UDP-N-acetylmuramoyl-L-alanyl-gamma-D-glutamyl-meso-2,6-diaminopimelate (R02788, EC 6.3.2.13). Catalysed by UDP-N-acetylmuramoyl-L-alanyl-D-glutamate--2,6-diaminopimelate ligase: murE (MDOR_23760).
- UDP-N-acetylmuramoyl-L-alanyl-gamma-D-glutamyl-meso-2,6-diaminopimelate => UDP-N-acetylmuramoyl-L-alanyl-D-glutamyl-6-carboxy-L-lysyl-D-alanyl-D-alanine. ATP + UDP-N-acetylmuramoyl-L-alanyl-gamma-D-glutamyl-meso-2,6-diaminopimelate + D-Alanyl-D-alanine <=> ADP + Orthophosphate + UDP-N-acetylmuramoyl-L-alanyl-D-glutamyl-6-carboxy-L-lysyl-D-alanyl-D-alanine (R04617, EC 6.3.2.10). Catalysed by UDP-N-acetylmuramoyl-tripeptide--D-alanyl-D-alanine ligase: murF (MDOR_23750).
- L-Homoserine <=> L-Aspartate 4-semialdehyde. L-Homoserine + NAD+ <=> L-Aspartate 4-semialdehyde + NADH + H+ (R01773, EC 1.1.1.3). Catalysed by homoserine dehydrogenase: MDOR_27490.
- L-Homoserine <=> L-Aspartate 4-semialdehyde. L-Homoserine + NADP+ <=> L-Aspartate 4-semialdehyde + NADPH + H+ (R01775, EC 1.1.1.3). Catalysed by homoserine dehydrogenase: MDOR_27490.

[Modules complete in this genome]
- Lysine biosynthesis, succinyl-DAP pathway, aspartate => lysine (M00016)
